L-phenylalanine degradation in Cutaneotrichosporon oleaginosum

Class: Amino-acid degradation. Proteins placed by automatic annotation (unreviewed entries).

Sub-pathway: acetoacetate and fumarate from L-phenylalanine
Step 6 of 6: fumarylacetoacetase (EC 3.7.1.2). Genes: CC85DRAFT_312309 (A0A0J0XM83)
  4-fumarylacetoacetate + H2O = acetoacetate + fumarate + H(+) [RHEA:10244]

Not placed at a step:
Other members. Genes: CC85DRAFT_276606 (A0A0J0XJ38), CC85DRAFT_273263 (A0A0J0XPQ9)
